Glycolysis in Caballeronia telluris
Subsystem of EMBL GEMs Caballeronia telluris, a genome-scale metabolic model of Caballeronia telluris. It holds 3 reactions and 4 genes.
The model file names no subsystems; reactions are grouped by the subsystem or pathway that their identifiers have in BiGG, VMH, KEGG or MetaCyc, so a group may be only a fragment of its pathway.

1. Dehydrogluconokinase (2DHGLCK), EC 2.7.1.13
   ATP + 2 H+ + 2-Dehydro-D-gluconate => ADP + 6-Phospho-2-dehydro-D-gluconate  (cytosol)
   Genes: WP_087630383.1

2. Phosphogluconate 2 dehydrogenase (PGLCNDH), EC 1.1.1.43
   NADPH + 6-Phospho-2-dehydro-D-gluconate <=> 6-Phospho-D-gluconate + 2 H+ + NADP+  (cytosol)
   Genes: WP_087630381.1

3. GADktpp, EC 1.1.99.3
   FAD [cytosol] + D-Gluconate [periplasm] <=> FADH2 [cytosol] + 2-Dehydro-D-gluconate [periplasm]
   Genes: WP_087632088.1 and WP_087633367.1

Genes: WP_087630383.1, WP_087632088.1, WP_087633367.1, WP_087630381.1